Riboflavin biosynthesis in Hominimerdicola alba 8

Class: Cofactor biosynthesis. Proteins placed by automatic annotation (unreviewed entries).

Sub-pathway: 2-hydroxy-3-oxobutyl phosphate from D-ribulose 5-phosphate
Step 1 of 1: 3,4-dihydroxy-2-butanone-4-phosphate synthase (EC 4.1.99.12); GTP cyclohydrolase II (EC 3.5.4.25). Genes: ribA (CUS_5649, E9SEZ4)
  D-ribulose 5-phosphate = (2S)-2-hydroxy-3-oxobutyl phosphate + formate + H(+) [RHEA:18457]
  GTP + 4 H2O = 2,5-diamino-6-hydroxy-4-(5-phosphoribosylamino)-pyrimidine + formate + 2 phosphate + 3 H(+) [RHEA:23704]

Sub-pathway: 5-amino-6-(D-ribitylamino)uracil from GTP
Step 2 of 4: diaminohydroxyphosphoribosylaminopyrimidine deaminase (EC 3.5.4.26); 5-amino-6-(5-phosphoribosylamino)uracil reductase (EC 1.1.1.193). Genes: ribD (CUS_5651, E9SEZ6)
  2,5-diamino-6-hydroxy-4-(5-phosphoribosylamino)-pyrimidine + H2O + H(+) = 5-amino-6-(5-phospho-D-ribosylamino)uracil + NH4(+) [RHEA:21868]
  5-amino-6-(5-phospho-D-ribitylamino)uracil + NADP(+) = 5-amino-6-(5-phospho-D-ribosylamino)uracil + NADPH + H(+) [RHEA:17845]

Sub-pathway: riboflavin from 2-hydroxy-3-oxobutyl phosphate and 5-amino-6-(D-ribitylamino)uracil
Step 1 of 2: 6,7-dimethyl-8-ribityllumazine synthase (EC 2.5.1.78). Genes: ribH (CUS_5648, E9SEZ3)
  (2S)-2-hydroxy-3-oxobutyl phosphate + 5-amino-6-(D-ribitylamino)uracil = 6,7-dimethyl-8-(1-D-ribityl)lumazine + phosphate + 2 H2O + H(+) [RHEA:26152]
